# Chromatin organisation > histone modifications > histone phosphorylation > Haspin kinase

Organism: Ostreococcus lucimarinus
Source: MapMan bin assignment (Mercator4 X4, Ensembl Plants 39)

Genes assigned to this bin (1):
- OSTLU_38502 (hypothetical protein)

Identifier: 12.3.6.3
Parent bin: Chromatin organisation > histone modifications > histone phosphorylation
